Organism: Microbotryum silenes-dioicae. Proteins placed by automatic annotation (unreviewed entries).

Other members. Genes: BQ5605_C005g03394 (BQ5605_C005G03394, A0A2X0MXN4)

Pathway: L-alanine degradation via transaminase pathway (amino-acid degradation) in Microbotryum silenes-dioicae.
